# Vitamin B6 metabolism - Anaerococcus vaginalis
KEGG pathway avg00750
Organism: Anaerococcus vaginalis (Prokaryotes > Bacteria > other Bacillota > Anaerococcus)
Projected from a reference pathway through KEGG orthologs, so not all of it need apply to this organism.
Class: Metabolism > Metabolism of cofactors and vitamins

Reactions:
D-Ribose 5-phosphate + D-Glyceraldehyde 3-phosphate + L-Glutamine => Pyridoxal phosphate. D-Ribose 5-phosphate + D-Glyceraldehyde 3-phosphate + L-Glutamine <=> Pyridoxal phosphate + L-Glutamate + 3 H2O + Orthophosphate (R10089, EC 4.3.3.6). Catalysed by pyridoxal 5'-phosphate synthase pdxS subunit: pdxS (I6H45_02520).
Pyridoxal => Pyridoxal phosphate. ATP + Pyridoxal <=> ADP + Pyridoxal phosphate (R00174, EC 2.7.1.35). Catalysed by pyridoxine kinase: I6H45_01595.
Pyridoxine => Pyridoxine phosphate. ATP + Pyridoxine <=> ADP + Pyridoxine phosphate (R01909, EC 2.7.1.35). Catalysed by pyridoxine kinase: I6H45_01595.
Pyridoxamine => Pyridoxamine phosphate. ATP + Pyridoxamine <=> ADP + Pyridoxamine phosphate (R02493, EC 2.7.1.35). Catalysed by pyridoxine kinase: I6H45_01595.
